Organism: Streptomyces antimycoticus. Proteins placed by automatic annotation (unreviewed entries).

Sub-pathway: pyridoxal 5'-phosphate from pyridoxine 5'-phosphate
Step 1 of 1: pyridoxal 5'-phosphate synthase (EC 1.4.3.5). Genes: pdxH (SANT12839_044130, A0A4D4K373)
  pyridoxine 5'-phosphate + O2 = pyridoxal 5'-phosphate + H2O2 [RHEA:15149]
  pyridoxamine 5'-phosphate + O2 + H2O = pyridoxal 5'-phosphate + H2O2 + NH4(+) [RHEA:15817]

Pathway: pyridoxal 5'-phosphate salvage (cofactor metabolism) in Streptomyces antimycoticus.
